7-cyano-7-deazaguanine biosynthesis in Aurantiacibacter marinus

Class: Purine metabolism. Proteins placed by automatic annotation (unreviewed entries).

Member: 7-carboxy-7-deazaguanine synthase (EC 4.3.99.3). Genes: queE (AAV99_01105, A0A0H0XRY8)
  6-carboxy-5,6,7,8-tetrahydropterin + H(+) = 7-carboxy-7-carbaguanine + NH4(+) [RHEA:27974]
Member: 7-cyano-7-deazaguanine synthase (EC 6.3.4.20). Genes: queC (AAV99_04905, A0A0H0XQJ7)
  7-carboxy-7-carbaguanine + NH4(+) + 2 ATP = 7-cyano-7-carbaguanine + 2 AMP + 2 diphosphate + 2 H(+) [RHEA:27982]
